Phenylacetate degradation in Roseobacter ponti

Class: Aromatic compound metabolism. Proteins placed by automatic annotation (unreviewed entries).

Member: phenylacetate--CoA ligase (EC 6.2.1.30). Genes: paaF (G3256_01045, A0A858SQA1)
  2-phenylacetate + ATP + CoA = phenylacetyl-CoA + AMP + diphosphate [RHEA:20956]
